A KEGG organism pathway
Organism: Moraxella ovis (Prokaryotes > Bacteria > other Gammaproteobacteria > Moraxella)
Projected from a reference pathway through KEGG orthologs, so not all of it need apply to this organism.

Reactions:
* 3-[(3aS,4S,5R,7aS)-5-Hydroxy-7a-methyl-1-oxooctahydro-1H-inden-4-yl]-3-oxopropanoyl-CoA => Acetyl-CoA + (3aS,4S,5R,7aS)-5-Hydroxy-7a-methyl-1-oxooctahydro-1H-indene-4-carboxyl-CoA. 3-[(3aS,4S,5R,7aS)-5-Hydroxy-7a-methyl-1-oxooctahydro-1H-inden-4-yl]-3-oxopropanoyl-CoA + CoA <=> (3aS,4S,5R,7aS)-5-Hydroxy-7a-methyl-1-oxooctahydro-1H-indene-4-carboxyl-CoA + Acetyl-CoA (R13479, EC 2.3.1.16). Catalysed by acetyl-CoA acyltransferase: fadA (MOVS_00460).
* 9-Carboxy-6-methyl-3,7-dioxononanoyl-CoA => Acetyl-CoA + 7-Carboxy-4-methyl-5-oxoheptanoyl-CoA. 9-Carboxy-6-methyl-3,7-dioxononanoyl-CoA + CoA <=> 7-Carboxy-4-methyl-5-oxoheptanoyl-CoA + Acetyl-CoA (R13483, EC 2.3.1.16). Catalysed by acetyl-CoA acyltransferase: fadA.
* 3,24-Dioxocholest-4-en-26-oyl-CoA => Propanoyl-CoA + 3-Oxochol-4-en-24-oyl-CoA. 3,24-Dioxocholest-4-en-26-oyl-CoA + CoA <=> 3-Oxochol-4-en-24-oyl-CoA + Propanoyl-CoA (R13467, EC 2.3.1.16). Catalysed by acetyl-CoA acyltransferase: fadA.
* 3,22-Dioxochol-4-en-24-oyl-CoA => Acetyl-CoA + 3-Oxopregnene-20-carboxyl-CoA. 3,22-Dioxochol-4-en-24-oyl-CoA + CoA <=> 3-Oxopregnene-20-carboxyl-CoA + Acetyl-CoA (R13471, EC 2.3.1.16). Catalysed by acetyl-CoA acyltransferase: fadA.

This pathway is Steroid degradation - Moraxella ovis.
KEGG pathway moi00984
Class: Metabolism > Xenobiotics biodegradation and metabolism
